IMP biosynthesis via de novo pathway in Streptomyces cacaoi

Class: Purine metabolism. Proteins placed by automatic annotation (unreviewed entries).

Sub-pathway: IMP from 5-formamido-1-(5-phospho-D-ribosyl)imidazole-4-carboxamide
Step 1 of 1: IMP cyclohydrolase (EC 3.5.4.10); phosphoribosylaminoimidazolecarboxamide formyltransferase (EC 2.1.2.3). Genes: purH (SCA03_14250, A0A4Y3QTZ4)
  IMP + H2O = 5-formamido-1-(5-phospho-D-ribosyl)imidazole-4-carboxamide [RHEA:18445]
  (6R)-10-formyltetrahydrofolate + 5-amino-1-(5-phospho-beta-D-ribosyl)imidazole-4-carboxamide = 5-formamido-1-(5-phospho-D-ribosyl)imidazole-4-carboxamide + (6S)-5,6,7,8-tetrahydrofolate [RHEA:22192]

Sub-pathway: N(1)-(5-phospho-D-ribosyl)glycinamide from 5-phospho-alpha-D-ribose 1-diphosphate
Step 1 of 2: amidophosphoribosyltransferase (EC 2.4.2.14). Genes: purF (SCA03_57590, A0A4Y3R8S0)
  5-phospho-beta-D-ribosylamine + L-glutamate + diphosphate = 5-phospho-alpha-D-ribose 1-diphosphate + L-glutamine + H2O [RHEA:14905]
Step 2 of 2: phosphoribosylamine--glycine ligase (EC 6.3.4.13). Genes: purD (SCA03_57750, A0A4Y3R6P8)
  5-phospho-beta-D-ribosylamine + glycine + ATP = N(1)-(5-phospho-beta-D-ribosyl)glycinamide + ADP + phosphate + H(+) [RHEA:17453]

Sub-pathway: N(2)-formyl-N(1)-(5-phospho-D-ribosyl)glycinamide from N(1)-(5-phospho-D-ribosyl)glycinamide (10-formyl THF route)
Step 1 of 1: phosphoribosylglycinamide formyltransferase 1 (EC 2.1.2.2). Genes: purN (SCA03_14240, A0A4Y3QWB7)
  N(1)-(5-phospho-beta-D-ribosyl)glycinamide + (6R)-10-formyltetrahydrofolate = N(2)-formyl-N(1)-(5-phospho-beta-D-ribosyl)glycinamide + (6S)-5,6,7,8-tetrahydrofolate + H(+) [RHEA:15053]

Sub-pathway: 5-amino-1-(5-phospho-D-ribosyl)imidazole from N(2)-formyl-N(1)-(5-phospho-D-ribosyl)glycinamide
Step 1 of 2: phosphoribosylformylglycinamidine synthase (EC 6.3.5.3). Genes: purL (SCA03_57620, A0A4Y3R6F2), purS (SCA03_57640, A0A4Y3R8X7)
  N(2)-formyl-N(1)-(5-phospho-beta-D-ribosyl)glycinamide + L-glutamine + ATP + H2O = 2-formamido-N(1)-(5-O-phospho-beta-D-ribosyl)acetamidine + L-glutamate + ADP + phosphate + H(+) [RHEA:17129]
Step 1 of 2: phosphoribosylformylglycinamidine synthase (EC 6.3.5.3); glutaminase (EC 3.5.1.2). Genes: purQ (SCA03_57630, A0A4Y3R6K0)
  N(2)-formyl-N(1)-(5-phospho-beta-D-ribosyl)glycinamide + L-glutamine + ATP + H2O = 2-formamido-N(1)-(5-O-phospho-beta-D-ribosyl)acetamidine + L-glutamate + ADP + phosphate + H(+) [RHEA:17129]
  L-glutamine + H2O = L-glutamate + NH4(+) [RHEA:15889]
Step 2 of 2: phosphoribosylformylglycinamidine cyclo-ligase (EC 6.3.3.1). Genes: purM (SCA03_57580, A0A4Y3R923)
  2-formamido-N(1)-(5-O-phospho-beta-D-ribosyl)acetamidine + ATP = 5-amino-1-(5-phospho-beta-D-ribosyl)imidazole + ADP + phosphate + H(+) [RHEA:23032]

Sub-pathway: 5-amino-1-(5-phospho-D-ribosyl)imidazole-4-carboxylate from 5-amino-1-(5-phospho-D-ribosyl)imidazole (N5-CAIR route)
Step 1 of 2: 5-(carboxyamino)imidazole ribonucleotide synthase (EC 6.3.4.18). Genes: purK (SCA03_43760, A0A4Y3R274)
  5-amino-1-(5-phospho-beta-D-ribosyl)imidazole + hydrogencarbonate + ATP = 5-carboxyamino-1-(5-phospho-D-ribosyl)imidazole + ADP + phosphate + 2 H(+) [RHEA:19317]
Step 2 of 2: 5-(carboxyamino)imidazole ribonucleotide mutase (EC 5.4.99.18). Genes: purE (SCA03_43860, A0A4Y3R284)
  5-carboxyamino-1-(5-phospho-D-ribosyl)imidazole + H(+) = 5-amino-1-(5-phospho-D-ribosyl)imidazole-4-carboxylate [RHEA:13193]

Sub-pathway: 5-amino-1-(5-phospho-D-ribosyl)imidazole-4-carboxamide from 5-amino-1-(5-phospho-D-ribosyl)imidazole-4-carboxylate
Step 1 of 2: phosphoribosylaminoimidazolesuccinocarboxamide synthase (EC 6.3.2.6). Genes: purC (SCA03_57710, A0A4Y3RBT2)
  5-amino-1-(5-phospho-D-ribosyl)imidazole-4-carboxylate + L-aspartate + ATP = (2S)-2-[5-amino-1-(5-phospho-beta-D-ribosyl)imidazole-4-carboxamido]succinate + ADP + phosphate + 2 H(+) [RHEA:22628]
Step 2 of 2: adenylosuccinate lyase (EC 4.3.2.2). Genes: SCA03_07890 (A0A4Y3QV00)
  N(6)-(1,2-dicarboxyethyl)-AMP = fumarate + AMP [RHEA:16853]
  (2S)-2-[5-amino-1-(5-phospho-beta-D-ribosyl)imidazole-4-carboxamido]succinate = 5-amino-1-(5-phospho-beta-D-ribosyl)imidazole-4-carboxamide + fumarate [RHEA:23920]

Sub-pathway: formate from 10-formyl-5,6,7,8-tetrahydrofolate
Step 1 of 1: formyltetrahydrofolate deformylase (EC 3.5.1.10). Genes: purU (SCA03_21070, A0A4Y3QVW4)
  (6R)-10-formyltetrahydrofolate + H2O = (6S)-5,6,7,8-tetrahydrofolate + formate + H(+) [RHEA:19833]
